Organism: Rhodococcus tukisamuensis. Proteins placed by automatic annotation (unreviewed entries).

Member: diacylglycerol O-acyltransferase (EC 2.3.1.20). Genes: SAMN05444580_102208 (A0A1G6QU03), SAMN05444580_102274 (A0A1G6QZK0), SAMN05444580_10490 (A0A1G6U6P6), SAMN05444580_104144 (A0A1G6UC30), SAMN05444580_104269 (A0A1G6UQU5), SAMN05444580_107171 (A0A1G6YG04), SAMN05444580_112126 (A0A1G7B8G5), SAMN05444580_11540 (A0A1G7C6S4)
  an acyl-CoA + a 1,2-diacyl-sn-glycerol = a triacyl-sn-glycerol + CoA [RHEA:10868]
Other members. Genes: SAMN05444580_12248 (A0A1G7E599)

Pathway: triacylglycerol biosynthesis (glycerolipid metabolism) in Rhodococcus tukisamuensis.
